A KEGG organism pathway
Organism: Vibrio chaetopteri (Prokaryotes > Bacteria > other Gammaproteobacteria > Vibrio)
Genes are placed on KEGG's reference pathway by orthology. The organism may not use every step.

[Genes]
fadD (PG915_04505): (GenBank) long-chain-fatty-acid--CoA ligase FadD [K01897; EC 6.2.1.3]
PG915_10140: AMP-binding protein [K01897; EC 6.2.1.3]
PG915_13830: long-chain fatty acid--CoA ligase [K01897; EC 6.2.1.3]
nudC (PG915_01590): (GenBank) NAD(+) diphosphatase [K03426; EC 3.6.1.22]
PG915_11245: NADP-dependent isocitrate dehydrogenase [K00031; EC 1.1.1.42]
PG915_22365: hydroxymethylglutaryl-CoA lyase [K01640; EC 4.1.3.4]
sodB (PG915_05485): (GenBank) superoxide dismutase [Fe] [K04564; EC 1.15.1.1]

This pathway is Peroxisome - Vibrio chaetopteri.
KEGG pathway vck04146
Class: Cellular Processes > Transport and catabolism
